Propanoate degradation in Pelistega europaea

Class: Organic acid metabolism. Proteins placed by automatic annotation (unreviewed entries).

Member: aconitate hydratase (EC 4.2.1.3); 2-methylisocitrate dehydratase (EC 4.2.1.99). Genes: acnB (HKX40_04655, A0A7Y4L9H2)
  citrate = D-threo-isocitrate [RHEA:10336]
  (2S,3R)-3-hydroxybutane-1,2,3-tricarboxylate = 2-methyl-cis-aconitate + H2O [RHEA:17941]
Member: methylisocitrate lyase (EC 4.1.3.30). Genes: prpB (HKX40_04610, A0A7Y4L9M3)
  (2S,3R)-3-hydroxybutane-1,2,3-tricarboxylate = pyruvate + succinate [RHEA:16809]
